Valine, leucine, and isoleucine metabolism in Lactobacillus farciminis KCTC 3681 DSM 20184
Subsystem of AGORA2 Lactobacillus farciminis KCTC 3681 DSM 20184, a genome-scale metabolic model of Lactobacillus farciminis KCTC 3681 DSM 20184, version 2.01. It holds 11 reactions and 6 genes.
Reactions are grouped by the subsystem they have in other AGORA2 strains.

1. 2-Acetolactate pyruvate-lyase (carboxylating) (ACLS_b), EC 2.2.1.6
   (S)-2-Acetolactate + Thiamine diphosphate <-> Hydroxy ethyl Thiamin diphosphate + Pyruvate  (cytoplasm)
   Genes: FC68_RS04970

2. pyruvatethiamin diphosphate acetaldehydetransferase (ACLS_a), EC 2.2.1.6
   H+ + Pyruvate + Thiamine diphosphate -> CO2 + Hydroxy ethyl Thiamin diphosphate  (cytoplasm)
   Genes: FC68_RS04970 or (FC68_RS03515 and FC68_RS03510)

3. acyl-CoA dehydrogenase (Isobutiryl-CoA) (ACOADH2), EC 1.3.8.1
   2 isobutyryl-CoA(4-) + O2 -> 2 2-Methylprop-2-enoyl-CoA + 2 H2O  (cytoplasm)
   Genes: FC68_RS06610

4. Isoleucine Transaminase (ILETA), EC 2.6.1.42
   2-Oxoglutarate + L-isoleucine <-> 3-methyl-2-oxopentanoate + L-glutamate  (cytoplasm)
   Genes: FC68_RS07045

5. 2-oxoisovalerate dehydrogenase (acylating; 3-methyl-2-oxopentanoate) (OIVD3), EC 1.2.1.25
   3-methyl-2-oxopentanoate + CoA + NAD+ -> 2-methylbutanoyl-CoA(4-) + CO2 + NADH  (cytoplasm)

6. (S)-2-methylbutanoyl-CoA:oxygen 2,3-oxidoreductase (ACOAD20), EC 1.3.8.1
   2 2-methylbutanoyl-CoA(4-) + O2 -> 2 2-methylcrotonoyl-CoA(4-) + 2 H2O  (cytoplasm)
   Genes: FC68_RS06610

7. Leucine Transaminase (LEUTA), EC 2.6.1.42, 2.6.1.6, 2.6.1.67
   2-Oxoglutarate + L-leucine <-> 4-methyl-2-oxopentanoate + L-glutamate  (cytoplasm)
   Genes: FC68_RS07045

8. 2-oxoisovalerate dehydrogenase (acylating; 4-methyl-2-oxopentaoate) (OIVD1r), EC 1.2.1.25
   4-methyl-2-oxopentanoate + CoA + NAD+ <-> CO2 + Isovaleryl-CoA + NADH  (cytoplasm)

9. Valine Transaminase (VALTA), EC 2.6.1.42, 2.6.1.6
   2-Oxoglutarate + L-valine <-> 3-methyl-2-oxobutanoate + L-glutamate  (cytoplasm)
   Genes: FC68_RS07045

10. Lipoamide synthase (LPAMS), EC 1.2.4.1
   S-Acetyldihydrolipoamide + Thiamine diphosphate -> Hydroxy ethyl Thiamin diphosphate + lipoamide  (cytoplasm)
   Genes: FC68_RS03515 and FC68_RS03510

11. 2-Methylacetyl-CoA thiolase (MACCOAT), EC 2.3.1.16
   2-methylacetoacetyl-CoA(4-) + CoA -> Acetyl-CoA + Propanoyl-CoA  (cytoplasm)
   Genes: FC68_RS07020

Genes: FC68_RS04970, FC68_RS03515, FC68_RS03510, FC68_RS06610, FC68_RS07045, FC68_RS07020